Organism: Candidatus Defluviicoccus seviourii. Proteins placed by automatic annotation (unreviewed entries).

Sub-pathway: dUMP from dCTP (dUTP route)
Step 2 of 2: dUTP diphosphatase (EC 3.6.1.23). Genes: dut (DF3PA_20103, A0A564WF66)
  dUTP + H2O = dUMP + diphosphate + H(+) [RHEA:10248]

Pathway: dUMP biosynthesis (pyrimidine metabolism) in Candidatus Defluviicoccus seviourii.
